Organism: Clostridium magnum DSM 2767. Proteins placed by automatic annotation (unreviewed entries).

Member: D-alanine--D-alanine ligase (EC 6.3.2.4). Genes: ddl (CLMAG_37640, A0A162S6U9)
  2 D-alanine + ATP = D-alanyl-D-alanine + ADP + phosphate + H(+) [RHEA:11224]
Member: UDP-N-acetylmuramate dehydrogenase (EC 1.3.1.98). Genes: murB (CLMAG_03110, A0A161X1G6)
  UDP-N-acetyl-alpha-D-muramate + NADP(+) = UDP-N-acetyl-3-O-(1-carboxyvinyl)-alpha-D-glucosamine + NADPH + H(+) [RHEA:12248]
Member: glutamate racemase (EC 5.1.1.3). Genes: yrpC (CLMAG_00940, A0A162TUT6)
  L-glutamate = D-glutamate [RHEA:12813]
Member: UDP-N-acetylmuramoyl-L-alanine--D-glutamate ligase (EC 6.3.2.9). Genes: murD_1 (CLMAG_01500, A0A161X102)
  UDP-N-acetyl-alpha-D-muramoyl-L-alanine + D-glutamate + ATP = UDP-N-acetyl-alpha-D-muramoyl-L-alanyl-D-glutamate + ADP + phosphate + H(+) [RHEA:16429]
Member: UDP-N-acetylglucosamine 1-carboxyvinyltransferase (EC 2.5.1.7). Genes: murAA (CLMAG_45810, A0A161WEK3), murAB (CLMAG_00850, A0A162TUI3)
  phosphoenolpyruvate + UDP-N-acetyl-alpha-D-glucosamine = UDP-N-acetyl-3-O-(1-carboxyvinyl)-alpha-D-glucosamine + phosphate [RHEA:18681]
Member: UDP-N-acetylmuramate--L-alanine ligase (EC 6.3.2.8). Genes: murC (CLMAG_01090, A0A162TV71)
  UDP-N-acetyl-alpha-D-muramate + L-alanine + ATP = UDP-N-acetyl-alpha-D-muramoyl-L-alanine + ADP + phosphate + H(+) [RHEA:23372]
Member: UDP-N-acetylmuramoyl-L-alanyl-D-glutamate--2,6-diaminopimelate ligase (EC 6.3.2.13). Genes: murE (CLMAG_12250, A0A161YSV9)
  UDP-N-acetyl-alpha-D-muramoyl-L-alanyl-D-glutamate + meso-2,6-diaminopimelate + ATP = UDP-N-acetyl-alpha-D-muramoyl-L-alanyl-gamma-D-glutamyl-meso-2,6-diaminopimelate + ADP + phosphate + H(+) [RHEA:23676]
Member: peptidoglycan glycosyltransferase (EC 2.4.99.28). Genes: ponA (CLMAG_08010, A0A162UBY0), mrdB (CLMAG_09000, A0A162UFL7)
  [GlcNAc-(1->4)-Mur2Ac(oyl-L-Ala-gamma-D-Glu-L-Lys-D-Ala-D-Ala)](n)-di-trans,octa-cis-undecaprenyl diphosphate + beta-D-GlcNAc-(1->4)-Mur2Ac(oyl-L-Ala-gamma-D-Glu-L-Lys-D-Ala-D-Ala)-di-trans,octa-cis-undecaprenyl diphosphate = [GlcNAc-(1->4)-Mur2Ac(oyl-L-Ala-gamma-D-Glu-L-Lys-D-Ala-D-Ala)](n+1)-di-trans,octa-cis-undecaprenyl diphosphate + di-trans,octa-cis-undecaprenyl diphosphate + H(+) [RHEA:23708]
Member: UDP-N-acetylmuramoyl-tripeptide--D-alanyl-D-alanine ligase (EC 6.3.2.10). Genes: murF (CLMAG_12260, A0A162UQ85)
  D-alanyl-D-alanine + UDP-N-acetyl-alpha-D-muramoyl-L-alanyl-gamma-D-glutamyl-meso-2,6-diaminopimelate + ATP = UDP-N-acetyl-alpha-D-muramoyl-L-alanyl-gamma-D-glutamyl-meso-2,6-diaminopimeloyl-D-alanyl-D-alanine + ADP + phosphate + H(+) [RHEA:28374]
Member: phospho-N-acetylmuramoyl-pentapeptide-transferase (EC 2.7.8.13). Genes: mraY (CLMAG_12270, A0A162UQC8)
  UDP-N-acetyl-alpha-D-muramoyl-L-alanyl-gamma-D-glutamyl-meso-2,6-diaminopimeloyl-D-alanyl-D-alanine + di-trans,octa-cis-undecaprenyl phosphate = di-trans,octa-cis-undecaprenyl diphospho-N-acetyl-alpha-D-muramoyl-L-alanyl-D-glutamyl-meso-2,6-diaminopimeloyl-D-alanyl-D-alanine + UMP [RHEA:28386]
Member: undecaprenyldiphospho-muramoylpentapeptide beta-N-acetylglucosaminyltransferase (EC 2.4.1.227). Genes: murG (CLMAG_10870, A0A162UL41)
  di-trans,octa-cis-undecaprenyl diphospho-N-acetyl-alpha-D-muramoyl-L-alanyl-D-glutamyl-meso-2,6-diaminopimeloyl-D-alanyl-D-alanine + UDP-N-acetyl-alpha-D-glucosamine = di-trans,octa-cis-undecaprenyl diphospho-[N-acetyl-alpha-D-glucosaminyl-(1->4)]-N-acetyl-alpha-D-muramoyl-L-alanyl-D-glutamyl-meso-2,6-diaminopimeloyl-D-alanyl-D-alanine + UDP + H(+) [RHEA:31227]
Member: lipid II isoglutaminyl synthase (glutamine-hydrolyzing) (EC 6.3.5.13); glutaminase (EC 3.5.1.2). Genes: cobQ_2 (CLMAG_47830, A0A161WDM4)
  beta-D-GlcNAc-(1->4)-Mur2Ac(oyl-L-Ala-gamma-D-Glu-L-Lys-D-Ala-D-Ala)-di-trans,octa-cis-undecaprenyl diphosphate + L-glutamine + ATP + H2O = beta-D-GlcNAc-(1->4)-Mur2Ac(oyl-L-Ala-D-isoglutaminyl-L-Lys-D-Ala-D-Ala)-di-trans,octa-cis-undecaprenyl diphosphate + L-glutamate + ADP + phosphate + H(+) [RHEA:57928]
  L-glutamine + H2O = L-glutamate + NH4(+) [RHEA:15889]
Member: lipid II isoglutaminyl synthase (glutamine-hydrolyzing) (EC 6.3.5.13). Genes: murD_2 (CLMAG_47840, A0A161X6S8)
  beta-D-GlcNAc-(1->4)-Mur2Ac(oyl-L-Ala-gamma-D-Glu-L-Lys-D-Ala-D-Ala)-di-trans,octa-cis-undecaprenyl diphosphate + L-glutamine + ATP + H2O = beta-D-GlcNAc-(1->4)-Mur2Ac(oyl-L-Ala-D-isoglutaminyl-L-Lys-D-Ala-D-Ala)-di-trans,octa-cis-undecaprenyl diphosphate + L-glutamate + ADP + phosphate + H(+) [RHEA:57928]
  beta-D-GlcNAc-(1->4)-Mur2Ac(oyl-L-Ala-gamma-D-O-P-Glu-L-Lys-D-Ala-D-Ala)-di-trans,octa-cis-undecaprenyl diphosphate + NH4(+) = beta-D-GlcNAc-(1->4)-Mur2Ac(oyl-L-Ala-D-isoglutaminyl-L-Lys-D-Ala-D-Ala)-di-trans,octa-cis-undecaprenyl diphosphate + phosphate + H(+) [RHEA:57932]
  beta-D-GlcNAc-(1->4)-Mur2Ac(oyl-L-Ala-gamma-D-Glu-L-Lys-D-Ala-D-Ala)-di-trans,octa-cis-undecaprenyl diphosphate + ATP = beta-D-GlcNAc-(1->4)-Mur2Ac(oyl-L-Ala-gamma-D-O-P-Glu-L-Lys-D-Ala-D-Ala)-di-trans,octa-cis-undecaprenyl diphosphate + ADP [RHEA:59488]
Other members. Genes: CLMAG_46690 (A0A161WET0), CLMAG_41590 (A0A161WU52), ykuD_1 (CLMAG_19470, A0A161WYH4), yciB (CLMAG_62710, A0A161X3P6), murJ_1 (CLMAG_07770, A0A161XGI9), dacF_1 (CLMAG_12920, A0A161Y788), ykuD_3 (CLMAG_51430, A0A162RAX4), lytC_26 (CLMAG_44480, A0A162RIQ3), CLMAG_36920 (A0A162S525), ykuD_2 (CLMAG_24650, A0A162THJ3), murJ_2 (CLMAG_07850, A0A162UBF2), dacB_1 (CLMAG_09170, A0A162UG45), dacB_2 (CLMAG_12970, A0A162USR6)

Pathway: peptidoglycan biosynthesis (cell wall biogenesis) in Clostridium magnum DSM 2767.
